Organism: Zea mays CML103
Source: MaizeGDB_E2P2_CML103 E2P2 pathway table (computationally predicted pathway/genome database)

Reactions in order:
1. L-alanine + 2-oxoglutarate <=> pyruvate + L-glutamate (EC 2.6.1.2)
   enzyme: alanine transaminase, encoded by Zm00021ab028130, Zm00021ab048810, Zm00021ab109870, Zm00021ab118630, Zm00021ab226630, Zm00021ab226640, Zm00021ab303080, Zm00021ab319230, Zm00021ab333400

Genes (9): Zm00021ab028130, Zm00021ab048810, Zm00021ab109870, Zm00021ab118630, Zm00021ab226630, Zm00021ab226640, Zm00021ab303080, Zm00021ab319230, Zm00021ab333400

This is the pathway L-alanine degradation III

Identifier: ALANINE-DEG3-PWY
Pathway class: L-alanine Degradation
Evidence in the reference record: computational, experimental
References: PMID 19396236

Summary (from the reference record of this pathway):
Not much was known about alanine metabolism in plants until fairly recently. It has been shown that alanine is produced in large amounts and becomes one of the most abundant amino acids in plant roots under hypoxic conditions, and that alanine concentration decreases after the plants were returned to normal oxygen conditions. It is hypothesized that during hypoxia, alanine production maybe an effective mechanism used by plants to conserve nitrogen and carbon atoms that otherwise would be lost by anaerobic fermentation. Upon return to normal oxygen conditions, alanine degradation releases the stored nitrogen and carbon pools. alanine:oxoglutarate aminotransferase (AOAT) catalyzes a reversible reaction that is involved in both biosynthesis and degradation of alanine. The Arabidopsis genome has a gene family of four AOAT genes. Two of them, AOAT1 and AOAT2 (GGAT1 and GGAT2, respectively) were shown, by in vitro assay using recombinant proteins, have four aminotransferase activities, namely glutamate:glyoxylate aminotransferase, alanine:glyoxylate aminotransferase, glutamate:pyruvate aminotransferase and AOAT. The two recombinant proteins exhibited very similar Km values towards amino acid substrates glutamate and alanine, as well as the oxoacid substrates glyoxylate, pyruvate and 2-oxoglutarate. Among the four enzyme activities, glutamate:glyoxylate aminotransferase and alanine:glyoxylate aminotransferase activities were most drastically reduced in the AOAT1 knock-out plants indicating AOAT1 is primarily involved in photorespiration. In agreement with this, the enzyme is located in peroxisomes. AOAT3 (AlaAT2) is predicted located in the mitochondrion. AOAT4 (AlaAT1) is located in the cytosol. Expression of these genes is induced under hypoxic conditions. Comparison of the AOAT4 knock-out mutants with wild type plants for alanine concentration changes over hypoxic stress and the subsequent recovery indicated that AOAT4 is primarily involved in alanine breakdown during recovery from low oxygen stress. Alanine biosynthesis under hypoxia does not require AOAT4 activity. The in vivo role of AOAT2 and AOAT3 is not clear.
